Gut microbiome atlas model msp_0846: Glutathione metabolism
Organism: unclassified Cloacibacillus (metagenomic species pangenome msp_0846)
6 reactions.
The model file names no subsystems; reactions are grouped by the subsystem or pathway that their identifiers have in BiGG, VMH, KEGG or MetaCyc, so a group may be only a fragment of its pathway.

reaction | equation | compartment | EC | gene rule | PMID
Isocitrate:NADP+ oxidoreductase (decarboxylating) | NADP + Isocitrate => NADPH + CO2 + 2-Oxoglutarate | cytosol | 1.1.1.42 | - | -
glutathione hydralase (periplasmic) | H2O + GSH <=> L-Glutamate + Cys-Gly | cytosol | 2.3.2.2, 3.4.11.4 | - | -
membrane alanyl aminopeptidase | H2O + Cys-Gly <=> Glycine + L-Cysteine | cytosol | 3.4.11.2, 3.4.11.1, 3.4.11.23, 3.4.13.3 | - | -
S-adenosylmethioninamine:cadaverine 3-aminopropyltransferase | S-Adenosylmethioninamine + Cadaverine => H+ + 5-Methylthioadenosine + Aminopropylcadaverine | cytosol | 2.5.1.16 | - | -
2'-deoxyribonucleoside-diphosphate:tryparedoxin-disulfide | H2O + 2'-Deoxyribonucleoside diphosphate + Tryparedoxin disulfide => 2 H+ + Ribonucleoside diphosphate + Tryparedoxin | cytosol | 1.17.4.1 | - | -
2'-deoxyribonucleoside-diphosphate:trypanothione-disulfide | TSH + Ribonucleoside diphosphate => H2O + TSST + 2'-Deoxyribonucleoside diphosphate | cytosol | 1.17.4.1 | - | -